A KEGG organism pathway
Organism: Gordonia pseudamarae (Prokaryotes > Bacteria > Actinomycetota > Gordonia)
Derived from the reference map by orthology, which does not show that the pathway is active here.

Reactions:
  1,3,4,6-Tetrachloro-1,4-cyclohexadiene => 2,4,5-Trichloro-2,5-cyclohexadiene-1-ol. 1,3,4,6-Tetrachloro-1,4-cyclohexadiene + H2O <=> 2,4,5-Trichloro-2,5-cyclohexadiene-1-ol + Hydrochloric acid (R05369, EC 3.8.1.5). Catalysed by haloalkane dehalogenase: GII33_07270.
  2,4,5-Trichloro-2,5-cyclohexadiene-1-ol => 2,5-Dichloro-2,5-cyclohexadiene-1,4-diol. 2,4,5-Trichloro-2,5-cyclohexadiene-1-ol + H2O <=> 2,5-Dichloro-2,5-cyclohexadiene-1,4-diol + Hydrochloric acid (R05370, EC 3.8.1.5). Catalysed by haloalkane dehalogenase: GII33_07270.
  4-Chlorocatechol => 3-Chloro-cis,cis-muconate. 4-Chlorocatechol + Oxygen <=> 3-Chloro-cis,cis-muconate (R04258, EC 1.13.11.1). Catalysed by catechol 1,2-dioxygenase: catA (GII33_02410).
  beta-1,2,3,4,5,6-Hexachlorocyclohexane => beta-2,3,4,5,6-Pentachlorocyclohexanol. beta-1,2,3,4,5,6-Hexachlorocyclohexane + H2O <=> beta-2,3,4,5,6-Pentachlorocyclohexanol + Hydrochloric acid (R07669, EC 3.8.1.5). Catalysed by haloalkane dehalogenase: GII33_07270.
  beta-2,3,4,5,6-Pentachlorocyclohexanol => beta-2,3,5,6-Tetrachloro-1,4-cyclohexanediol. beta-2,3,4,5,6-Pentachlorocyclohexanol + H2O <=> beta-2,3,5,6-Tetrachloro-1,4-cyclohexanediol + Hydrochloric acid (R07670, EC 3.8.1.5). Catalysed by haloalkane dehalogenase: GII33_07270.
  Tetrachlorocatechol => Tetrachloro-cis,cis-muconate. Tetrachlorocatechol + Oxygen <=> Tetrachloro-cis,cis-muconate (R09134, EC 1.13.11.1). Catalysed by catechol 1,2-dioxygenase: catA.

This pathway is Chlorocyclohexane and chlorobenzene degradation - Gordonia pseudamarae.
KEGG pathway gpd00361
Class: Metabolism > Xenobiotics biodegradation and metabolism
